7,8-dihydroneopterin triphosphate biosynthesis in Bhargavaea cecembensis DSE10

Class: Cofactor biosynthesis. Proteins placed by automatic annotation (unreviewed entries).

Sub-pathway: 7,8-dihydroneopterin triphosphate from GTP
Step 1 of 1: GTP cyclohydrolase I (EC 3.5.4.16). Genes: folE (C772_00428, M7NJJ8)
  GTP + H2O = 7,8-dihydroneopterin 3'-triphosphate + formate + H(+) [RHEA:17473]
